Subunit: ISCU
Organism: Homo sapiens

Predicted complexes listed under this subunit:
LY86, ADAMTS14, ISCU [hu.MAP3]
LONRF1, ISCU [hu.MAP2, hu.MAP3]